UDP-alpha-D-glucuronate biosynthesis in Virgibacillus salinus

Class: Nucleotide-sugar biosynthesis. Proteins placed by automatic annotation (unreviewed entries).

Sub-pathway: UDP-alpha-D-glucuronate from UDP-alpha-D-glucose
Step 1 of 1: UDP-glucose 6-dehydrogenase (EC 1.1.1.22). Genes: SAMN05216231_0421 (A0A1H0Y4T9), SAMN05216231_0639 (A0A1H0YGC1)
  UDP-alpha-D-glucose + 2 NAD(+) + H2O = UDP-alpha-D-glucuronate + 2 NADH + 3 H(+) [RHEA:23596]
